MapMan bin: Vesicle trafficking > post-Golgi trafficking > coat protein recruiting > ARF-GTPase guanyl-nucleotide exchange > ARF-GEF factor (GBF)
Species: Oryza sativa ssp. indica
Database: MapMan bin assignment (PLAZA 5.0)
Identifier: 22.3.2.2.1
Parent bin: Vesicle trafficking > post-Golgi trafficking > coat protein recruiting > ARF-GTPase guanyl-nucleotide exchange

Genes assigned to this bin (3):
- OsR498G0203591500.01
- OsR498G0306745100.01
- OsR498G0407483400.01
